One subsystem of EMBL GEMs Enteractinococcus helveticum UASWS1574, a genome-scale metabolic model of Enteractinococcus helveticum UASWS1574: 16 reactions and 24 genes.
The model file names no subsystems; reactions are grouped by the subsystem or pathway that their identifiers have in BiGG, VMH, KEGG or MetaCyc, so a group may be only a fragment of its pathway.

reaction | equation | compartment | EC | gene rule | PMID
Alcohol dehydrogenase (ethanol, NADP) | Ethanol + NADP+ ⇌ Acetaldehyde + H+ + NADPH | cytosol | 1.1.1.1, 1.1.1.184, 1.1.1.2 | WP_043055594.1 or WP_043058450.1 | -
Enolase | D-Glycerate 2-phosphate ⇌ H2O + Phosphoenolpyruvate | cytosol | 4.2.1.11 | WP_043057451.1 | -
Pyruvate kinase | ADP + H+ + Phosphoenolpyruvate → ATP + Pyruvate | cytosol | 2.7.1.40 | WP_043055467.1 or WP_082911745.1 | -
Phosphoenolpyruvate synthase | ATP + H2O + Pyruvate → AMP + 2 H+ + Phosphoenolpyruvate + Phosphate | cytosol | 2.7.9.2 | WP_043056929.1 | -
Fructose-bisphosphate aldolase | D-Fructose 1,6-bisphosphate ⇌ Dihydroxyacetone phosphate + Glyceraldehyde 3-phosphate | cytosol | 4.1.2.13 | WP_043056035.1 | -
Triose-phosphate isomerase | Dihydroxyacetone phosphate ⇌ Glyceraldehyde 3-phosphate | cytosol | 5.3.1.1 | WP_043058299.1 | -
Glyceraldehyde-3-phosphate dehydrogenase | Glyceraldehyde 3-phosphate + NAD+ + Phosphate ⇌ 3-Phospho-D-glyceroyl phosphate + H+ + NADH | cytosol | 1.2.1.59 | WP_082911756.1 | -
Phosphoglycerate kinase | 3-Phospho-D-glycerate + ATP ⇌ 3-Phospho-D-glyceroyl phosphate + ADP | cytosol | 2.7.2.3 | WP_043058300.1 | -
Fructose-bisphosphatase | D-Fructose 1,6-bisphosphate + H2O → D-Fructose 6-phosphate + Phosphate | cytosol | 3.1.3.11 | WP_043057033.1 or WP_043057432.1 | -
Glycine-cleavage complex | NAD+ + Dihydrolipolprotein → H+ + NADH + Lipoylprotein | cytosol | 1.8.1.4 | WP_043055838.1 or WP_043057903.1 or (WP_043058185.1 and WP_082911731.1) | -
Hexokinase (D-glucose:ATP) | ATP + D-Glucose → ADP + D-Glucose 6-phosphate + H+ | cytosol | 2.7.1.2 | WP_082911583.1 | -
PEPCK re | GTP + Oxaloacetate → CO2 + GDP + Phosphoenolpyruvate | cytosol | 4.1.1.32 | WP_043056715.1 | -
Phosphoglycerate mutase | D-Glycerate 2-phosphate ⇌ 3-Phospho-D-glycerate | cytosol | 5.4.2.12 | WP_043056693.1 or WP_043057737.1 or WP_043058395.1 or WP_043058671.1 or WP_043058758.1 | -
Glycogen phosphorylase | Glycogen + Phosphate → D-Glucose 1-phosphate | cytosol | - | - | -
Glucose-1-phosphate adenylyltransferase | ATP + D-Glucose 1-phosphate + H+ → ADPglucose + Diphosphate | cytosol | 2.7.7.27 | WP_043056592.1 | -
Glycogen synthase (ADPGlc) | ADPglucose → ADP + Glycogen + H+ | cytosol | 2.4.1.21 | - | -

Genes: WP_043055594.1, WP_043058450.1, WP_043057451.1, WP_043056035.1, WP_043057033.1, WP_043057432.1, WP_082911756.1, WP_043055838.1, WP_043057903.1, WP_043058185.1, WP_082911731.1, WP_043056592.1, WP_082911583.1, WP_043056715.1, WP_043058300.1, WP_043056693.1, WP_043057737.1, WP_043058395.1, WP_043058671.1, WP_043058758.1, WP_043056929.1, WP_043055467.1, WP_082911745.1, WP_043058299.1

Subsystem: Glycolysis / Gluconeogenesis